Hexose metabolism in Shinella granuli

Class: Carbohydrate metabolism. Proteins placed by automatic annotation (unreviewed entries).

Member: aldose 1-epimerase (EC 5.1.3.3). Genes: EV665_107117 (A0A4R2D0R0)
  alpha-D-glucose = beta-D-glucose [RHEA:10264]
